# Polyketide sugar unit biosynthesis - Jeongeupia wiesaeckerbachi
KEGG pathway jwk00523
Organism: Jeongeupia wiesaeckerbachi (Prokaryotes > Bacteria > Betaproteobacteria > Jeongeupia)
Derived from the reference map by orthology, which does not show that the pathway is active here.
Only part of this genome's gene assignments is listed here.
Class: Metabolism > Metabolism of terpenoids and polyketides

dTDP-L-Rha biosynthesis, Glc-1P => dTDP-L-Rha (module M00793, complete in this genome)
(1) D-Glucose 1-phosphate => dTDP-glucose. Reaction R02328.
(2) dTDP-glucose => dTDP-4-oxo-6-deoxy-D-glucose. dTDP-glucose <=> dTDP-4-oxo-6-deoxy-D-glucose + H2O (R06513, EC 4.2.1.46). Catalysed by dTDP-glucose 4,6-dehydratase: rfbB (R0382_001473).
(3) dTDP-4-oxo-6-deoxy-D-glucose => dTDP-4-dehydro-beta-L-rhamnose. Reaction R06514.
(4) dTDP-4-dehydro-beta-L-rhamnose => dTDP-L-rhamnose. dTDP-L-rhamnose + NADP+ <=> dTDP-4-dehydro-beta-L-rhamnose + NADPH + H+ (R02777, EC 1.1.1.133). Catalysed by dTDP-4-dehydrorhamnose reductase: rfbD (R0382_001474).

Modules complete in this genome
dTDP-L-Rha biosynthesis, Glc-1P => dTDP-L-Rha (M00793)
